Porphyrin metabolism - Phaeodactylum tricornutum
KEGG pathway pti00860
Organism: Phaeodactylum tricornutum (Eukaryotes > Protists > Stramenopiles > Diatoms)
Derived from the reference map by orthology, which does not show that the pathway is active here.
Class: Metabolism > Metabolism of cofactors and vitamins

Heme biosynthesis, plants and bacteria, glutamate => heme (module M00121, complete in this genome)
1. L-Glutamate => L-Glutamyl-tRNA(Glu). tRNA(Glu) + L-Glutamate + ATP <=> L-Glutamyl-tRNA(Glu) + Diphosphate + AMP (R05578, EC 6.1.1.17). Catalysed by glutamyl-tRNA synthetase: GluRS_1 (PHATRDRAFT_51430), GluRS_2 (PHATRDRAFT_52655).
2. L-Glutamyl-tRNA(Glu) => (S)-4-Amino-5-oxopentanoate. L-Glutamyl-tRNA(Glu) + NADPH + H+ <=> (S)-4-Amino-5-oxopentanoate + tRNA(Glu) + NADP+ (R04109, EC 1.2.1.70). Catalysed by glutamyl-tRNA reductase: HemA (PHATRDRAFT_54134).
3. (S)-4-Amino-5-oxopentanoate => 5-Aminolevulinate. 5-Aminolevulinate <=> (S)-4-Amino-5-oxopentanoate (R02272, EC 5.4.3.8). Catalysed by glutamate-1-semialdehyde 2,1-aminomutase: PHATRDRAFT_50966.
4. 5-Aminolevulinate => Porphobilinogen. 2 5-Aminolevulinate <=> Porphobilinogen + 2 H2O (R00036, EC 4.2.1.24). Catalysed by porphobilinogen synthase: PHATRDRAFT_50723.
5. Porphobilinogen => Hydroxymethylbilane. 4 Porphobilinogen + H2O <=> Hydroxymethylbilane + 4 Ammonia (R00084, EC 2.5.1.61). Catalysed by hydroxymethylbilane synthase: hemC (PHATRDRAFT_51811).
6. Hydroxymethylbilane => Uroporphyrinogen III. Hydroxymethylbilane <=> Uroporphyrinogen III + H2O (R03165, EC 4.2.1.75). Catalysed by uroporphyrinogen-III synthase: HemD (PHATRDRAFT_44610).
7. Uroporphyrinogen III => Coproporphyrinogen III. Uroporphyrinogen III <=> Coproporphyrinogen III + 4 CO2 (R03197, EC 4.1.1.37). Catalysed by uroporphyrinogen decarboxylase: hemE (PHATRDRAFT_16140), HemE_2 (PHATRDRAFT_19188).
8. Coproporphyrinogen III => Protoporphyrinogen IX. Coproporphyrinogen III + Oxygen <=> Protoporphyrinogen IX + 2 CO2 + 2 H2O (R03220, EC 1.3.3.3). Catalysed by coproporphyrinogen III oxidase: HemF_3 (PHATRDRAFT_12186), HemF_1 (PHATRDRAFT_15068), HemF_2 (PHATR_10640).
9. Protoporphyrinogen IX => Protoporphyrin. Protoporphyrinogen IX + 3 Oxygen <=> Protoporphyrin + 3 Hydrogen peroxide (R03222, EC 1.3.3.4). Catalysed by protoporphyrinogen/coproporphyrinogen III oxidase: PPO (PHATRDRAFT_31109).
10. Protoporphyrin => Heme. Protoporphyrin + Fe2+ <=> Heme + 2 H+ (R00310, EC 4.98.1.1). Catalysed by protoporphyrin/coproporphyrin ferrochelatase: PHATRDRAFT_45357.

Heme biosynthesis, bacteria, glutamyl-tRNA => coproporphyrin III => heme (module M00926, partly present)
1. L-Glutamyl-tRNA(Glu) => (S)-4-Amino-5-oxopentanoate. Reaction R04109 (HemA), as in step 2 of module M00121.
2. (S)-4-Amino-5-oxopentanoate => 5-Aminolevulinate. Reaction R02272 (PHATRDRAFT_50966), as in step 3 of module M00121.
3. 5-Aminolevulinate => Porphobilinogen. Reaction R00036 (PHATRDRAFT_50723), as in step 4 of module M00121.
4. Porphobilinogen => Hydroxymethylbilane. Reaction R00084 (hemC), as in step 5 of module M00121.
5. Hydroxymethylbilane => Uroporphyrinogen III. Reaction R03165 (HemD), as in step 6 of module M00121.
6. Uroporphyrinogen III => Coproporphyrinogen III. Reaction R03197 (hemE, HemE_2), as in step 7 of module M00121.
7. Coproporphyrinogen III => Coproporphyrin III. Coproporphyrinogen III + 3 Oxygen <=> Coproporphyrin III + 3 Hydrogen peroxide (R04178, EC 1.3.3.15). Catalysed by protoporphyrinogen/coproporphyrinogen III oxidase: PPO.
8. Coproporphyrin III => Fe-coproporphyrin III. Fe-coproporphyrin III + 2 H+ <=> Coproporphyrin III + Fe2+ (R11329, EC 4.99.1.9). Catalysed by protoporphyrin/coproporphyrin ferrochelatase: PHATRDRAFT_45357.
9. Fe-coproporphyrin III => Heme. Reaction R11522. No gene is listed for this step.

Further reactions
- Cob(II)yrinate a,c diamide => Adenosyl cobyrinate a,c diamide. 2 ATP + 2 Cob(II)yrinate a,c diamide + [Reduced NADPH---hemoprotein reductase] <=> 2 Triphosphate + 2 Adenosyl cobyrinate a,c diamide + [Oxidized NADPH---hemoprotein reductase] (R12184, EC 2.5.1.17). Catalysed by cob(I)alamin adenosyltransferase: PHATRDRAFT_45992.
- Cob(I)yrinate a,c diamide => Adenosyl cobyrinate a,c diamide. Cob(I)yrinate a,c diamide + ATP <=> Adenosyl cobyrinate a,c diamide + Triphosphate (R05220, EC 2.5.1.17). Catalysed by cob(I)alamin adenosyltransferase: PHATRDRAFT_45992.
- Uroporphyrinogen I => Coproporphyrinogen I. Uroporphyrinogen I <=> Coproporphyrinogen I + 4 CO2 (R04972, EC 4.1.1.37). Catalysed by uroporphyrinogen decarboxylase: hemE, HemE_2.
- Protoporphyrin => Magnesium protoporphyrin. ATP + Protoporphyrin + Magnesium cation + H2O <=> ADP + Orthophosphate + Magnesium protoporphyrin + 2 H+ (R03877, EC 6.6.1.1). Catalysed by magnesium chelatase subunit H: PHATRDRAFT_56602, CHLH (PHATR_13265); magnesium chelatase subunit D: PHATRDRAFT_50740.
- Magnesium protoporphyrin => Magnesium protoporphyrin monomethyl ester. S-Adenosyl-L-methionine + Magnesium protoporphyrin <=> S-Adenosyl-L-homocysteine + Magnesium protoporphyrin monomethyl ester (R04237, EC 2.1.1.11). Catalysed by magnesium-protoporphyrin O-methyltransferase: chlM (PHATRDRAFT_18872).
- Protochlorophyllide => Chlorophyllide. Chlorophyllide + NADP+ <=> Protochlorophyllide + NADPH + H+ (R03845, EC 1.3.1.33). Catalysed by protochlorophyllide reductase: PHATRDRAFT_56608.
- Chlorophyllide => Chlorophyll a. Chlorophyllide + Phytyl diphosphate <=> Chlorophyll a + Diphosphate (R06284, EC 2.5.1.62). Catalysed by chlorophyll/bacteriochlorophyll a synthase: PHATRDRAFT_46085.
- Bacteriochlorophyllide b => Geranylgeranyl bacteriochlorophyllide b. Bacteriochlorophyllide b + Geranylgeranyl diphosphate <=> Geranylgeranyl bacteriochlorophyllide b + Diphosphate (R11517, EC 2.5.1.133). Catalysed by chlorophyll/bacteriochlorophyll a synthase: PHATRDRAFT_46085.
- Geranylgeranyl bacteriochlorophyllide b => Bacteriochlorophyll b. Geranylgeranyl bacteriochlorophyllide b + 3 NADPH + 3 H+ <=> Bacteriochlorophyll b + 3 NADP+ (R11518, EC 1.3.1.111). Catalysed by geranylgeranyl diphosphate/geranylgeranyl-bacteriochlorophyllide a reductase: PHATRDRAFT_50650.
- Bacteriochlorophyllide a => Geranylgeranyl bacteriochlorophyllide a. Geranylgeranyl diphosphate + Bacteriochlorophyllide a <=> Geranylgeranyl bacteriochlorophyllide a + Diphosphate (R11514, EC 2.5.1.133). Catalysed by chlorophyll/bacteriochlorophyll a synthase: PHATRDRAFT_46085.
- Geranylgeranyl bacteriochlorophyllide a => Bacteriochlorophyll a. Bacteriochlorophyll a + 3 NADP+ <=> Geranylgeranyl bacteriochlorophyllide a + 3 NADPH + 3 H+ (R11226, EC 1.3.1.111). Catalysed by geranylgeranyl diphosphate/geranylgeranyl-bacteriochlorophyllide a reductase: PHATRDRAFT_50650.
- Chlorophyllide b => Chlorophyll b. Chlorophyllide b + Phytyl diphosphate <=> Chlorophyll b + Diphosphate (R09067, EC 2.5.1.62). Catalysed by chlorophyll/bacteriochlorophyll a synthase: PHATRDRAFT_46085.
- Divinylprotochlorophyllide => Divinyl chlorophyllide a. Divinyl chlorophyllide a + NADP+ <=> Divinylprotochlorophyllide + NADPH + H+ (R06286, EC 1.3.1.33). Catalysed by protochlorophyllide reductase: PHATRDRAFT_56608.
- Divinyl chlorophyllide a => Chlorophyllide. Divinyl chlorophyllide a + NADPH + H+ <=> Chlorophyllide + NADP+ (R06272, EC 1.3.1.75). Catalysed by divinyl chlorophyllide a 8-vinyl-reductase: PHATRDRAFT_30690.
- Divinylprotochlorophyllide => Protochlorophyllide. Divinylprotochlorophyllide + NADPH + H+ <=> Protochlorophyllide + NADP+ (R06896, EC 1.3.1.75). Catalysed by divinyl chlorophyllide a 8-vinyl-reductase: PHATRDRAFT_30690.
- Fe2+ => Fe3+. Oxygen + 4 Fe2+ + 4 H+ <=> 4 Fe3+ + 2 H2O (R00078, EC 1.16.3.1). Catalysed by frataxin: PHATRDRAFT_14927.
- Heme => Cytochrome c. Cytochrome c <=> Apocytochrome c + Heme (R02480, EC 4.4.1.17). Catalysed by cytochrome c heme-lyase: PHATRDRAFT_40930, PHATRDRAFT_6437.
- Heme O => Heme A. Heme O + H2O + 2 Acceptor <=> Heme A + 2 Reduced acceptor (R07412, EC 1.17.99.9). Catalysed by heme a synthase: PHATRDRAFT_21354.
- Heme => Biliverdin + Fe2+. Heme + 6 Reduced ferredoxin + 3 Oxygen + 6 H+ <=> Biliverdin + Fe2+ + CO + 6 Oxidized ferredoxin + 3 H2O (R11579, EC 1.14.15.20). Catalysed by heme oxygenase (biliverdin-producing, ferredoxin): PHATRDRAFT_12588, PHATRDRAFT_55416, PHATRDRAFT_5902.
- Cob(I)alamin => Cobamide coenzyme. ATP + Cob(I)alamin <=> Triphosphate + Cobamide coenzyme (R01492, EC 2.5.1.17). Catalysed by cob(I)alamin adenosyltransferase: PHATRDRAFT_45992.
- Cobinamide => Adenosyl cobinamide. ATP + Cobinamide <=> Triphosphate + Adenosyl cobinamide (R07268, EC 2.5.1.17). Catalysed by cob(I)alamin adenosyltransferase: PHATRDRAFT_45992.

Modules complete in this genome
- Heme biosynthesis, plants and bacteria, glutamate => heme (M00121)
